Tyrosine metabolism - Lysinibacillus canaveralius 3P01SB
KEGG pathway lcan00350
Organism: Lysinibacillus canaveralius 3P01SB
Genes are placed on KEGG's reference pathway by orthology. The organism may not use every step.
Only part of this genome's gene assignments is listed here.
Class: Metabolism > Amino acid metabolism

[Reactions]
L-Tyrosine <=> 3-(4-Hydroxyphenyl)pyruvate. L-Tyrosine + 2-Oxoglutarate <=> 3-(4-Hydroxyphenyl)pyruvate + L-Glutamate (R00734, EC 2.6.1.9). Catalysed by histidinol-phosphate aminotransferase: hisC (AA0Y26_05935).
